A KEGG organism pathway
Organism: Neobacillus oceani (Prokaryotes > Bacteria > Bacilli > Neobacillus)
The steps and any description are KEGG's general ones. This genome's genes are matched to them by orthology.
Only part of this genome's gene assignments is listed here.

Reaction sequence 1 (genes listed for only part of it):
Step 1: alpha-D-Glucose => alpha-D-Glucose 6-phosphate. ATP + alpha-D-Glucose <=> ADP + alpha-D-Glucose 6-phosphate (R01786, EC 2.7.1.2). Catalysed by glucokinase: V1499_14795, V1499_18560.
Step 2: alpha-D-Glucose 6-phosphate <=> D-Fructose 6-phosphate. Reaction R13199.
Step 3: D-Fructose 6-phosphate => D-Fructose 1,6-bisphosphate. ATP + D-Fructose 6-phosphate <=> ADP + D-Fructose 1,6-bisphosphate (R00756, EC 2.7.1.11). Catalysed by 6-phosphofructokinase 1: pfkA (V1499_16150).
Step 4: D-Fructose 1,6-bisphosphate <=> Glycerone phosphate + D-Glyceraldehyde 3-phosphate. Reaction R01068.
Step 5: Glycerone phosphate <=> D-Glyceraldehyde 3-phosphate. D-Glyceraldehyde 3-phosphate <=> Glycerone phosphate (R01015, EC 5.3.1.1). Catalysed by triosephosphate isomerase (TIM): tpiA (V1499_20605).
Step 6: D-Glyceraldehyde 3-phosphate <=> 3-Phospho-D-glyceroyl phosphate. D-Glyceraldehyde 3-phosphate + Orthophosphate + NAD+ <=> 3-Phospho-D-glyceroyl phosphate + NADH + H+ (R01061, EC 1.2.1.12, 1.2.1.59). Catalysed by glyceraldehyde 3-phosphate dehydrogenase (phosphorylating): gap (V1499_20615); glyceraldehyde-3-phosphate dehydrogenase (NAD(P)+) (phosphorylating): V1499_16085. Alternatively: D-Glyceraldehyde 3-phosphate + Orthophosphate + NADP+ <=> 3-Phospho-D-glyceroyl phosphate + NADPH + H+ (R01063, EC 1.2.1.59). Catalysed by glyceraldehyde-3-phosphate dehydrogenase (NAD(P)+) (phosphorylating): V1499_16085.
Step 7: 3-Phospho-D-glyceroyl phosphate <=> 3-Phospho-D-glycerate. Reaction R01512.
Step 8: 3-Phospho-D-glycerate <=> 2-Phospho-D-glycerate. 2-Phospho-D-glycerate <=> 3-Phospho-D-glycerate (R01518, EC 5.4.2.11, 5.4.2.12). Catalysed by 2,3-bisphosphoglycerate-dependent phosphoglycerate mutase: V1499_17145; 2,3-bisphosphoglycerate-independent phosphoglycerate mutase: gpmI (V1499_20600).
Step 9: 2-Phospho-D-glycerate <=> Phosphoenolpyruvate. 2-Phospho-D-glycerate <=> Phosphoenolpyruvate + H2O (R00658, EC 4.2.1.11). Catalysed by enolase 1/2/3: eno (V1499_20595).
Step 10: Phosphoenolpyruvate => Pyruvate. ATP + Pyruvate <=> ADP + Phosphoenolpyruvate (R00200, EC 2.7.1.40). Catalysed by pyruvate kinase: pyk (V1499_16145).

Reaction sequence 2 (genes listed for only part of it):
Step 1: Oxaloacetate => Phosphoenolpyruvate. ATP + Oxaloacetate <=> ADP + Phosphoenolpyruvate + CO2 (R00341, EC 4.1.1.49). Catalysed by phosphoenolpyruvate carboxykinase (ATP): pckA (V1499_16645).
Step 2: Phosphoenolpyruvate <=> 2-Phospho-D-glycerate. Reaction R00658 (eno), as in step 9 of reaction sequence 1.
Step 3: 2-Phospho-D-glycerate <=> 3-Phospho-D-glycerate. Reaction R01518 (V1499_17145, gpmI), as in step 8 of reaction sequence 1.
Step 4: 3-Phospho-D-glycerate <=> 3-Phospho-D-glyceroyl phosphate. Reaction R01512.
Step 5: 3-Phospho-D-glyceroyl phosphate <=> D-Glyceraldehyde 3-phosphate. Reaction R01061 (gap, V1499_16085), as in step 6 of reaction sequence 1. Alternatively: Reaction R01063 (V1499_16085), as in step 6 of reaction sequence 1.
Step 6: D-Glyceraldehyde 3-phosphate <=> Glycerone phosphate. Reaction R01015 (tpiA), as in step 5 of reaction sequence 1.
Step 7: Glycerone phosphate + D-Glyceraldehyde 3-phosphate <=> D-Fructose 1,6-bisphosphate. Reaction R01068.
Step 8: D-Fructose 1,6-bisphosphate => D-Fructose 6-phosphate. D-Fructose 1,6-bisphosphate + H2O <=> D-Fructose 6-phosphate + Orthophosphate (R00762, EC 3.1.3.11). Catalysed by fructose-1,6-bisphosphatase II: glpX (V1499_21745).

Reaction sequence 3:
Step 1: Pyruvate + Thiamin diphosphate => 2-(alpha-Hydroxyethyl)thiamine diphosphate. Pyruvate + Thiamin diphosphate <=> 2-(alpha-Hydroxyethyl)thiamine diphosphate + CO2 (R00014, EC 1.2.4.1). Catalysed by pyruvate dehydrogenase E1 component subunit alpha: pdhA (V1499_08570), pdhA (V1499_12150); pyruvate dehydrogenase E1 component subunit beta: V1499_12155.
Step 2: 2-(alpha-Hydroxyethyl)thiamine diphosphate + Enzyme N6-(lipoyl)lysine <=> [Dihydrolipoyllysine-residue acetyltransferase] S-acetyldihydrolipoyllysine + Thiamin diphosphate (R03270, EC 1.2.4.1). Catalysed by pyruvate dehydrogenase E1 component subunit alpha: pdhA; pyruvate dehydrogenase E1 component subunit beta: V1499_12155.
Step 3: [Dihydrolipoyllysine-residue acetyltransferase] S-acetyldihydrolipoyllysine <=> Acetyl-CoA + Enzyme N6-(dihydrolipoyl)lysine. Acetyl-CoA + Enzyme N6-(dihydrolipoyl)lysine <=> CoA + [Dihydrolipoyllysine-residue acetyltransferase] S-acetyldihydrolipoyllysine (R02569, EC 2.3.1.12). Catalysed by pyruvate dehydrogenase E2 component (dihydrolipoyllysine-residue acetyltransferase): V1499_12160.
* Alternative to steps 1-3: Pyruvate => Acetyl-CoA. Pyruvate + CoA + NAD+ <=> Acetyl-CoA + CO2 + NADH + H+ (R00209, EC 1.2.1.104). Catalysed by pyruvate dehydrogenase E1 component subunit alpha: pdhA; pyruvate dehydrogenase E1 component subunit beta: V1499_12155; dihydrolipoyl dehydrogenase: V1499_12165; pyruvate dehydrogenase E2 component (dihydrolipoyllysine-residue acetyltransferase): V1499_12160.
Step 4: Enzyme N6-(dihydrolipoyl)lysine <=> Enzyme N6-(lipoyl)lysine. Enzyme N6-(dihydrolipoyl)lysine + NAD+ <=> Enzyme N6-(lipoyl)lysine + NADH + H+ (R07618, EC 1.8.1.4). Catalysed by dihydrolipoyl dehydrogenase: V1499_12165.

Further reactions:
* beta-D-Glucose => beta-D-Glucose 6-phosphate. ATP + beta-D-Glucose <=> ADP + beta-D-Glucose 6-phosphate (R01600, EC 2.7.1.2). Catalysed by glucokinase: V1499_14795, V1499_18560.
* Pyruvate <=> Phosphoenolpyruvate. ATP + Pyruvate + Orthophosphate <=> AMP + Phosphoenolpyruvate + Diphosphate (R00206, EC 2.7.9.1). Catalysed by pyruvate, orthophosphate dikinase: ppdK (V1499_12640).
* Acetate => Acetyl-CoA. ATP + Acetate + CoA <=> AMP + Diphosphate + Acetyl-CoA (R00235, EC 6.2.1.1). Catalysed by acetyl-CoA synthetase: mbcS (V1499_16315), acsA (V1499_16375).
* D-Glucose => alpha-D-Glucose 6-phosphate. Protein N(pi)-phospho-L-histidine + D-Glucose <=> Protein histidine + alpha-D-Glucose 6-phosphate (R02738, EC 2.7.1.199). Catalysed by sugar PTS system EIIA component: V1499_13205.
* Salicin => Salicin 6-phosphate. Protein N(pi)-phospho-L-histidine + Salicin <=> Protein histidine + Salicin 6-phosphate (R04394, EC 2.7.1.-). Catalysed by sugar PTS system EIIA component: V1499_13205.
* Arbutin => Arbutin 6-phosphate. Protein N(pi)-phospho-L-histidine + Arbutin <=> Protein histidine + Arbutin 6-phosphate (R05132, EC 2.7.1.-). Catalysed by sugar PTS system EIIA component: V1499_13205.

This pathway is Glycolysis / Gluconeogenesis - Neobacillus oceani.
KEGG pathway noce00010
Class: Metabolism > Carbohydrate metabolism

Glycolysis is the process of converting glucose into pyruvate and generating small amounts of ATP (energy) and NADH (reducing power). It is a central pathway that produces important precursor metabolites: six-carbon compounds of glucose-6P and fructose-6P and three-carbon compounds of glycerone-P, glyceraldehyde-3P, glycerate-3P, phosphoenolpyruvate, and pyruvate. Acetyl-CoA, another important precursor metabolite, is produced by oxidative decarboxylation of pyruvate. When the enzyme genes of this pathway are examined in completely sequenced genomes, the reaction steps of three-carbon compounds from glycerone-P to pyruvate form a conserved core module, which is found in almost all organisms and which sometimes contains operon structures in bacterial genomes. Gluconeogenesis is a synthesis pathway of glucose from noncarbohydrate precursors. It is essentially a reversal of glycolysis with minor variations of alternative paths.

Modules complete in this genome:
* Glycolysis, core module involving three-carbon compounds (M00002)
* Gluconeogenesis, oxaloacetate => fructose-6P (M00003)
* Glycolysis (Embden-Meyerhof pathway), glucose => pyruvate (M00001)
* Pyruvate oxidation, pyruvate => acetyl-CoA (M00307)
